Lanosterol biosynthesis in Tyrannus savana

Class: Terpene metabolism. Proteins placed by automatic annotation (unreviewed entries).

Sub-pathway: lanosterol from farnesyl diphosphate
Step 1 of 3: squalene synthase (EC 2.5.1.21). Genes: Fdft1 (TYRSAV_R13728, A0A7L0X050)
  2 (2E,6E)-farnesyl diphosphate + NADH + H(+) = squalene + 2 diphosphate + NAD(+) [RHEA:32299]
  2 (2E,6E)-farnesyl diphosphate + NADPH + H(+) = squalene + 2 diphosphate + NADP(+) [RHEA:32295]
  presqualene diphosphate + NADPH + H(+) = squalene + diphosphate + NADP(+) [RHEA:22232]
  presqualene diphosphate + NADH + H(+) = squalene + diphosphate + NAD(+) [RHEA:22228]
  2 (2E,6E)-farnesyl diphosphate = presqualene diphosphate + diphosphate [RHEA:22672]
Step 2 of 3: squalene monooxygenase (EC 1.14.14.17). Genes: Sqle (TYRSAV_R10143, A0A7L0XQK2)
  squalene + reduced [NADPH--hemoprotein reductase] + O2 = (S)-2,3-epoxysqualene + oxidized [NADPH--hemoprotein reductase] + H2O + H(+) [RHEA:25282]
